AGORA2 Actinomyces ihuae DSM 100538: Pentose and glucuronate interconversions
Organism: Actinomyces ihuae DSM 100538
5 reactions and 8 genes.

1. L-arabinitol:NADP oxidoreductase, EC 1.1.1.21
   L-arabinitol + NADP+ <=> L-arabinose + H+ + NADPH  (cytosol)
   Genes: GCF_001457875__.RAST.CDS.1480 or GCF_001457875__.RAST.CDS.1048 or GCF_001457875__.RAST.CDS.401

2. L-arabinose isomerase, EC 5.3.1.4
   L-arabinose <=> L-Ribulose  (cytosol)
   Genes: GCF_001457875__.RAST.CDS.57

3. L-ribulose-phosphate 4-epimerase, EC 5.1.3.4
   L-Ribulose 5-phosphate <=> D-xylulose 5-phosphate(2-)  (cytosol)
   Genes: GCF_001457875__.RAST.CDS.58

4. Rhamnulokinase, EC 2.7.1.5
   ATP + L-xylulose <=> ADP + H+ + L-Xylulose 1-phosphate  (cytosol)
   Genes: GCF_001457875__.RAST.CDS.1716 or GCF_001457875__.RAST.CDS.1668

5. xylose isomerase, EC 5.3.1.5
   aldehydo-D-xylose <=> D-xylulose  (cytosol)
   Genes: GCF_001457875__.RAST.CDS.1909